L-alanine degradation via transaminase pathway in Oryza meyeriana var. granulata

Class: Amino-acid degradation. Proteins placed by automatic annotation (unreviewed entries).

Sub-pathway: pyruvate from L-alanine
Step 1 of 1: alanine transaminase (EC 2.6.1.2). Genes: E2562_017750 (A0A6G1BYK5), E2562_022930 (A0A6G1D6U0)
  L-alanine + 2-oxoglutarate = pyruvate + L-glutamate [RHEA:19453]
Step 1 of 1: alanine--glyoxylate transaminase (EC 2.6.1.44); glycine transaminase (EC 2.6.1.4). Genes: E2562_027945 (A0A6G1CTV8)
  glyoxylate + L-alanine = glycine + pyruvate [RHEA:24248]
  glycine + 2-oxoglutarate = glyoxylate + L-glutamate [RHEA:14089]

Not placed at a step:
Other members. Genes: E2562_017749 (A0A6G1BXZ9), E2562_008222 (A0A6G1DHZ8)
